# Multi-process regulation > phosphatidylinositol and inositol phosphate system > degradation > phosphatidylinositol 3-phosphate phosphatase (MTM)

Organism: Solanum lycopersicum
Source: MapMan bin assignment (PLAZA 5.0)

Genes assigned to this bin (1):
- LOC101255550 (phosphatidylinositol-3-phosphatase myotubularin-1)

Identifier: 27.5.2.6
Parent bin: Multi-process regulation > phosphatidylinositol and inositol phosphate system > degradation
